A KEGG organism pathway
Organism: Methylosinus trichosporium (Prokaryotes > Bacteria > Alphaproteobacteria > Methylosinus)
Derived from the reference map by orthology, which does not show that the pathway is active here.

Reactions
* Succinate semialdehyde => Succinate. Succinate semialdehyde + NAD+ + H2O <=> Succinate + NADH + H+ (R00713, EC 1.2.1.16). Catalysed by succinate-semialdehyde dehydrogenase / glutarate-semialdehyde dehydrogenase: gabD (CQW49_06105).
* Succinate semialdehyde => Succinate. Succinate semialdehyde + NADP+ + H2O <=> Succinate + NADPH + H+ (R00714, EC 1.2.1.16, 1.2.1.79). Catalysed by succinate-semialdehyde dehydrogenase / glutarate-semialdehyde dehydrogenase: gabD.
* L-Glutamate <=> Ammonia + 2-Oxoglutarate. L-Glutamate + NAD+ + H2O <=> 2-Oxoglutarate + Ammonia + NADH + H+ (R00243, EC 1.4.1.3). Catalysed by glutamate dehydrogenase (NAD(P)+): CQW49_06715.
* L-Glutamate <=> Ammonia + 2-Oxoglutarate. L-Glutamate + NADP+ + H2O <=> 2-Oxoglutarate + Ammonia + NADPH + H+ (R00248, EC 1.4.1.13, 1.4.1.3). Catalysed by glutamate dehydrogenase (NAD(P)+): CQW49_06715; glutamate synthase (NADPH) small chain: gltD (CQW49_02775).
* L-Glutamine + 2-Oxoglutarate => L-Glutamate. 2 L-Glutamate + NADP+ <=> L-Glutamine + 2-Oxoglutarate + NADPH + H+ (R00114, EC 1.4.1.13). Catalysed by glutamate synthase (NADPH) small chain: gltD.
* L-Glutamate => L-Glutamine. ATP + L-Glutamate + Ammonia <=> ADP + Orthophosphate + L-Glutamine (R00253, EC 6.3.1.2). Catalysed by glutamine synthetase: glnA (CQW49_20665), CQW49_20675.
* L-Glutamine => Ammonia + L-Glutamate. L-Glutamine + H2O <=> L-Glutamate + Ammonia (R00256, EC 3.5.1.2, 6.3.5.5). Catalysed by carbamoyl-phosphate synthase large subunit: CQW49_10590; carbamoyl-phosphate synthase small subunit: CQW49_11955; phosphoribosylformylglycinamidine synthase subunit PurQ / glutaminase: CQW49_11400.
* L-Glutamine => Carbamoyl phosphate. 2 ATP + L-Glutamine + HCO3- + H2O <=> 2 ADP + Orthophosphate + L-Glutamate + Carbamoyl phosphate (R00575, EC 6.3.5.5). Catalysed by carbamoyl-phosphate synthase large subunit: CQW49_10590; carbamoyl-phosphate synthase small subunit: CQW49_11955.
* L-Glutamine => D-Glucosamine 6-phosphate. L-Glutamine + D-Fructose 6-phosphate <=> L-Glutamate + D-Glucosamine 6-phosphate (R00768, EC 2.6.1.16). Catalysed by glutamine---fructose-6-phosphate transaminase (isomerizing): glmS (CQW49_06600), CQW49_17215.
* L-Glutamine => 5-Phosphoribosylamine. 5-Phosphoribosylamine + Diphosphate + L-Glutamate <=> L-Glutamine + 5-Phospho-alpha-D-ribose 1-diphosphate + H2O (R01072, EC 2.4.2.14). Catalysed by amidophosphoribosyltransferase: CQW49_03760.
* (S)-1-Pyrroline-5-carboxylate <=> L-Glutamate. (S)-1-Pyrroline-5-carboxylate + NAD+ + 2 H2O <=> L-Glutamate + NADH + H+ (R00707, EC 1.2.1.88). Catalysed by RHH-type transcriptional regulator, proline utilization regulon repressor / proline dehydrogenase / delta 1-pyrroline-5-carboxylate dehydrogenase: CQW49_12965.
* (S)-1-Pyrroline-5-carboxylate <=> L-Glutamate. (S)-1-Pyrroline-5-carboxylate + NADP+ + 2 H2O <=> L-Glutamate + NADPH + H+ (R00708, EC 1.2.1.88). Catalysed by RHH-type transcriptional regulator, proline utilization regulon repressor / proline dehydrogenase / delta 1-pyrroline-5-carboxylate dehydrogenase: CQW49_12965.
* Pyruvate => L-Alanine. L-Alanine + NAD+ + H2O <=> Pyruvate + Ammonia + NADH + H+ (R00396, EC 1.4.1.1). Catalysed by alanine dehydrogenase: ald (CQW49_12010).
* L-Alanine => Pyruvate. L-Alanine + Glyoxylate <=> Pyruvate + Glycine (R00369, EC 2.6.1.44). Catalysed by alanine-glyoxylate transaminase / serine-glyoxylate transaminase / serine-pyruvate transaminase: CQW49_12200.
* L-Aspartate <=> Oxaloacetate. L-Aspartate + 2-Oxoglutarate <=> Oxaloacetate + L-Glutamate (R00355, EC 2.6.1.1). Catalysed by aspartate aminotransferase: CQW49_01260.
* L-Aspartate => Oxaloacetate. L-Aspartate + H2O + Oxygen <=> Oxaloacetate + Ammonia + Hydrogen peroxide (R00357, EC 1.4.3.16). Catalysed by L-aspartate oxidase: CQW49_10310.
* L-Aspartate <=> L-Asparagine. ATP + L-Aspartate + L-Glutamine + H2O <=> AMP + Diphosphate + L-Asparagine + L-Glutamate (R00578, EC 6.3.5.4). Catalysed by asparagine synthase (glutamine-hydrolysing): CQW49_06650, CQW49_06835, CQW49_18250, asnB (CQW49_19895).
* L-Aspartate => N6-(1,2-Dicarboxyethyl)-AMP. GTP + IMP + L-Aspartate <=> GDP + Orthophosphate + N6-(1,2-Dicarboxyethyl)-AMP (R01135, EC 6.3.4.4). Catalysed by adenylosuccinate synthase: CQW49_06970.
* N6-(1,2-Dicarboxyethyl)-AMP => Fumarate. N6-(1,2-Dicarboxyethyl)-AMP <=> Fumarate + AMP (R01083, EC 4.3.2.2). Catalysed by adenylosuccinate lyase: CQW49_16800.
* L-Aspartate => N-Carbamoyl-L-aspartate. Carbamoyl phosphate + L-Aspartate <=> Orthophosphate + N-Carbamoyl-L-aspartate (R01397, EC 2.1.3.2). Catalysed by aspartate carbamoyltransferase catalytic subunit: pyrB (CQW49_10330).
* L-Aspartate => N-(L-Arginino)succinate. ATP + L-Citrulline + L-Aspartate <=> AMP + Diphosphate + N-(L-Arginino)succinate (R01954, EC 6.3.4.5). Catalysed by argininosuccinate synthase: CQW49_15625.
* N-(L-Arginino)succinate => Fumarate. N-(L-Arginino)succinate <=> Fumarate + L-Arginine (R01086, EC 4.3.2.1). Catalysed by argininosuccinate lyase: argH (CQW49_11950).

Compounds on the reference map, across all species
Ammonia; Pyruvate; L-Glutamate; 2-Oxoglutarate; Oxaloacetate; L-Alanine; Succinate; L-Aspartate; L-Glutamine; Fumarate; L-Asparagine; Citrate; Carbamoyl phosphate; Succinate semialdehyde; 4-Aminobutanoate; D-Glucosamine 6-phosphate; D-Aspartate; N-Carbamoyl-L-aspartate; 2-Oxoglutaramate; N-Acetyl-L-aspartate; 2-Oxosuccinamate; 5-Phosphoribosylamine; N-(L-Arginino)succinate; N6-(1,2-Dicarboxyethyl)-AMP; (S)-1-Pyrroline-5-carboxylate; N-Acetylaspartylglutamate; beta-Citryl-L-glutamate; N-Acetylaspartylglutamylglutamate

Name of this pathway: Alanine, aspartate and glutamate metabolism - Methylosinus trichosporium
KEGG pathway mtw00250
Class: Metabolism > Amino acid metabolism

Related pathways
* Glycolysis / Gluconeogenesis; Citrate cycle (TCA cycle); Arginine biosynthesis; Purine metabolism; Pyrimidine metabolism; Glycine, serine and threonine metabolism; Monobactam biosynthesis; Lysine biosynthesis; Arginine and proline metabolism; Histidine metabolism; beta-Alanine metabolism; Cyanoamino acid metabolism; D-Amino acid metabolism; Glutathione metabolism; Amino sugar and nucleotide sugar metabolism; Pyruvate metabolism; Glyoxylate and dicarboxylate metabolism; Butanoate metabolism; C5-Branched dibasic acid metabolism; Nicotinate and nicotinamide metabolism; Pantothenate and CoA biosynthesis; Porphyrin metabolism; Nitrogen metabolism
